Organism: Psittacicella hinzii. Proteins placed by automatic annotation (unreviewed entries).

Sub-pathway: D-glyceraldehyde 3-phosphate and glycerone phosphate from D-glucose
Step 2 of 4: glucose-6-phosphate isomerase (EC 5.3.1.9). Genes: pgi (CKF58_07450, A0A3A1Y9C4), pgi (CKF54_02400, A0A3A1YCA2)
  alpha-D-glucose 6-phosphate = beta-D-fructose 6-phosphate [RHEA:11816]
Step 3 of 4: 6-phosphofructokinase (EC 2.7.1.11). Genes: pfkA (CKF54_05270, A0A3A1Y4T4), pfkA (CKF58_03550, A0A3A1YME4)
  beta-D-fructose 6-phosphate + ATP = beta-D-fructose 1,6-bisphosphate + ADP + H(+) [RHEA:16109]
Step 4 of 4: fructose-bisphosphate aldolase (EC 4.1.2.13). Genes: fbaA (CKF54_02245, A0A3A1Y9C5), CKF58_06740 (A0A3A1YDB5)
  beta-D-fructose 1,6-bisphosphate = D-glyceraldehyde 3-phosphate + dihydroxyacetone phosphate [RHEA:14729]

Sub-pathway: D-glyceraldehyde 3-phosphate from glycerone phosphate
Step 1 of 1: triose-phosphate isomerase (EC 5.3.1.1). Genes: tpiA (CKF54_05535, A0A3A1Y3M6), tpiA (CKF58_01000, A0A3A1YPM9)
  D-glyceraldehyde 3-phosphate = dihydroxyacetone phosphate [RHEA:18585]

Sub-pathway: pyruvate from D-glyceraldehyde 3-phosphate
Step 2 of 5: phosphoglycerate kinase (EC 2.7.2.3). Genes: pgk (CKF54_02240, A0A3A1YCF0), pgk (CKF58_06745, A0A3A1YH60)
  (2R)-3-phosphoglycerate + ATP = (2R)-3-phospho-glyceroyl phosphate + ADP [RHEA:14801]
Step 3 of 5: phosphoglycerate mutase (2,3-diphosphoglycerate-dependent) (EC 5.4.2.11); phosphoglycerate mutase (2,3-diphosphoglycerate-independent) (EC 5.4.2.12). Genes: gpmA (CKF54_07915, A0A3A1Y0E1), gpmA (CKF58_04140, A0A3A1YR47)
  (2R)-2-phosphoglycerate = (2R)-3-phosphoglycerate [RHEA:15901]
Step 4 of 5: phosphopyruvate hydratase (EC 4.2.1.11). Genes: eno (CKF54_02490, A0A3A1YBX1), eno (CKF58_00230, A0A3A1YX61)
  (2R)-2-phosphoglycerate = phosphoenolpyruvate + H2O [RHEA:10164]
Step 5 of 5: pyruvate kinase (EC 2.7.1.40). Genes: pyk (CKF54_06065, A0A3A1Y6W7), pyk (CKF58_06975, A0A3A1YGN3)
  pyruvate + ATP = phosphoenolpyruvate + ADP + H(+) [RHEA:18157]

Pathway: glycolysis (carbohydrate degradation) in Psittacicella hinzii.
